L-kynurenine degradation in Paractinoplanes brasiliensis

Class: Amino-acid degradation. Proteins placed by automatic annotation (unreviewed entries).

Sub-pathway: L-alanine and anthranilate from L-kynurenine
Step 1 of 1: kynureninase (EC 3.7.1.3). Genes: kynU (C8E87_8396, A0A4V3C6A0)
  L-kynurenine + H2O = anthranilate + L-alanine + H(+) [RHEA:16813]
  3-hydroxy-L-kynurenine + H2O = 3-hydroxyanthranilate + L-alanine + H(+) [RHEA:25143]
